MapMan bin: RNA processing > RNA surveillance > mRNA deadenylation-dependent decay > mRNA decapping complex > hydrolase component DCP2
Species: Punica granatum
Database: MapMan bin assignment (PLAZA 5.0)
Identifier: 16.4.2.2.2
Parent bin: RNA processing > RNA surveillance > mRNA deadenylation-dependent decay > mRNA decapping complex

Genes assigned to this bin (2):
- PGR044G0669
- PGR142G1591
